Clusters of the STRING functional association network
Organism: Brachypodium distachyon

Mixed, incl. tRNA 3-end processing, and Mitochondrial RNA 3-end processing: A0A0Q3E125, A0A0Q3E2T3, LOC100823932, LOC100828865, A0A0Q3HEQ7, LOC100825524, A0A0Q3ISU7, LOC100829983, A0A0Q3LMI8, A0A0Q3LY23, LOC100837651, A0A0Q3QPP3, A0A2K2CJ08, A0A2K2CVE8, I1GND4_BRADI, I1GQL9_BRADI, I1H195_BRADI, I1H3D7_BRADI, I1HAH7_BRADI, I1HAU8_BRADI, I1HDZ4_BRADI, I1HH71_BRADI, I1HT16_BRADI, I1HVG1_BRADI, I1HXL3_BRADI, I1HYQ6_BRADI, I1I280_BRADI, I1I3F0_BRADI, I1I675_BRADI, I1I9K3_BRADI, I1IBL9_BRADI, I1IR62_BRADI, I1IX95_BRADI, I1IYH1_BRADI, I1J1G7_BRADI
Mixed, incl. tRNA 3-trailer cleavage, endonucleolytic, and Mitochondrial RNA 3-end processing: LOC100828865, A0A0Q3HEQ7, LOC100837651, A0A0Q3QPP3, A0A2K2CJ08, A0A2K2CVE8, I1GND4_BRADI, I1GQL9_BRADI, I1H3D7_BRADI, I1HAU8_BRADI, I1HDZ4_BRADI, I1HYQ6_BRADI, I1I280_BRADI, I1I3F0_BRADI, I1I675_BRADI, I1I9K3_BRADI, I1IBL9_BRADI, I1IR62_BRADI, I1IYH1_BRADI, I1J1G7_BRADI
Peroxin 13, and Uncharacterised conserved protein UCP031277: I1GMI6_BRADI, I1H431_BRADI, I1HNX1_BRADI, I1I6Y9_BRADI, I1II83_BRADI
tRNA 3-trailer cleavage, endonucleolytic, and Exonuclease, RNase T/DNA polymerase III: LOC100828865, A0A0Q3HEQ7, A0A0Q3QPP3, A0A2K2CJ08, A0A2K2CVE8, I1GQL9_BRADI, I1HAU8_BRADI, I1HDZ4_BRADI, I1HYQ6_BRADI, I1I280_BRADI, I1I3F0_BRADI, I1I675_BRADI, I1I9K3_BRADI, I1IR62_BRADI, I1J1G7_BRADI
Mixed, incl. SAWADEE domain, and Zn-finger in ubiquitin-hydrolases and other protein: LOC100834799, A0A0Q3Q610, A0A2K2D2U8, LOC100837172, I1GMZ9_BRADI, I1HDW8_BRADI, I1HJX6_BRADI, I1HUL4_BRADI, I1I8Y2_BRADI, I1IYK1_BRADI
Mixed, incl. SAWADEE domain, and GLABROUS1 enhancer-binding protein family: LOC100834799, A0A0Q3Q610, I1GMZ9_BRADI, I1HDW8_BRADI, I1HJX6_BRADI
Mixed, incl. F-box protein EID1-like, and Cell fate determination: LOC100844193, I1GQS5_BRADI, I1HY31_BRADI, I1ILI4_BRADI, I1IPR3_BRADI, I1J0J2_BRADI
tRNA 3-trailer cleavage, endonucleolytic, and DNA catabolic process, endonucleolytic: A0A0Q3QPP3, I1GQL9_BRADI, I1HAU8_BRADI, I1HDZ4_BRADI, I1HYQ6_BRADI, I1I675_BRADI, I1IR62_BRADI
Mixed, incl. Endonuclease/exonuclease/phosphatase, and GDSL lipase/esterase-like, plant: A0A0Q3EPM2, A0A0Q3IIJ4, A0A2K2CVR5, A0A2K2DB04, A0A2K2DB36, I1HRP4_BRADI, I1HZW6_BRADI, I1I373_BRADI, I1I4H2_BRADI, I1IIJ4_BRADI, I1ITB6_BRADI
Mixed, incl. Ribonuclease H-like domain, plant type: A0A0Q3EPM2, I1HZW6_BRADI, I1I373_BRADI, I1IIJ4_BRADI, I1ITB6_BRADI
Mixed, incl. TOM7 family, and Dynamin GTPase effector domain: LOC112269728, LOC100838788, A0A2K2DEQ0, I1H793_BRADI, I1HN57_BRADI, I1HU26_BRADI
Cortical endoplasmic reticulum, and Lipid transport: LOC100833655, A0A0Q3JWW1, I1GMK6_BRADI, I1IEF6_BRADI, I1ITB2_BRADI
p53 and DNA damage-regulated protein 1, and cAMP binding: A0A0Q3KYG8, A0A0Q3SCD7, I1H4W6_BRADI, I1IEP7_BRADI, I1IJM4_BRADI
Mixed, incl. WIYLD domain superfamily, and Regulation of cell-cell adhesion: LOC104584662, LOC100820872, A0A2K2CMW4, I1GP54_BRADI, I1GUS3_BRADI, I1HS30_BRADI, I1I122_BRADI, I1IGN1_BRADI, I1III8_BRADI, I1IYA9_BRADI
Mixed, incl. Domain of unknown function DUF4408, and WIYLD domain superfamily: LOC104584662, I1GUS3_BRADI, I1HS30_BRADI, I1IGN1_BRADI, I1III8_BRADI
Protein POLAR-like, and Protein PYRICULARIA ORYZAE RESISTANCE 21: A0A2K2D8Y0, LOC100828895, LOC100823839, I1GVJ8_BRADI, I1IX76_BRADI
Synthesis of PI, and Ubiquitin specific protease, conserved site: LOC100820919, LOC100830784, LOC100834577, A0A2K2CRU2, A0A2K2D108, I1HHT0_BRADI
Uncharacterised protein family Ycf20, and Glycosyltransferase 61: LOC100823118, A0A0Q3LLX5, I1GWV1_BRADI, I1HBG6_BRADI, I1HWY2_BRADI, I1I741_BRADI
Lumenal side of membrane, and Leucine Rich repeats (2 copies): LOC100836850, I1GUY6_BRADI, I1H7Y9_BRADI, I1I1C4_BRADI, I1IE67_BRADI
Mixed, incl. Response to methylglyoxal, and L-histidine transmembrane transport: A0A0Q3IWA3, LOC100825355, I1H0U6_BRADI, I1HCH4_BRADI, I1HDF6_BRADI, I1HL59_BRADI, I1HLC3_BRADI
Oligoribonuclease, and RNA exonuclease 1-like, exonuclease domain: LOC100828865, A0A0Q3HEQ7, A0A2K2CJ08, I1I3F0_BRADI, I1I9K3_BRADI
Domain in TBC and LysM domain containing proteins, and Photosynthetic electron transport in photosystem I: I1GTA3_BRADI, I1GUW0_BRADI, I1GZN5_BRADI, I1I7U6_BRADI, I1IF31_BRADI, I1IP96_BRADI
Mitochondrial L-ornithine transmembrane transport, and Glycosyltransferase 34: LOC106866561, LOC100832484, LOC100846699, I1GQQ4_BRADI, I1I6E2_BRADI, I1IED0_BRADI
Mostly uncharacterized, incl. SAM dependent carboxyl methyltransferase, and Transcription repressor OFP17: A0A0Q3EGM9, A0A0Q3FX00, LOC100845684, LOC100846785, A0A0Q3H3Z8, LOC100833845, LOC100842158, A0A0Q3IDK8, A0A0Q3IXJ2, A0A0Q3J9S3, A0A0Q3JQ32, LOC100846933, LOC100830080, A0A0Q3K356, A0A0Q3NUE6, A0A0Q3QSB9, LOC100826717, LOC100841995, A0A2K2CN49, A0A2K2CNB5, LOC100828813, A0A2K2D9A0, I1GNI0_BRADI, I1GNJ1_BRADI, I1GPT0_BRADI, I1GSW2_BRADI, I1GV76_BRADI, I1GXK6_BRADI, I1H4Z1_BRADI, I1H9A7_BRADI, I1HB66_BRADI, I1HHE1_BRADI, I1HKK5_BRADI, I1HRU9_BRADI, I1HTM4_BRADI, I1HV09_BRADI, I1HV10_BRADI, I1HWZ5_BRADI, I1I2H5_BRADI, I1I2J6_BRADI, I1I558_BRADI, I1I6N0_BRADI, I1I9W6_BRADI, I1IB47_BRADI, I1IDM1_BRADI, I1IDU8_BRADI, I1IDU9_BRADI, I1IF58_BRADI, I1IFF4_BRADI, I1IIY1_BRADI, I1INI4_BRADI, I1INM6_BRADI, I1IQ97_BRADI, I1IQ99_BRADI, I1IXG1_BRADI, I1IZH4_BRADI, I1IZU2_BRADI, I1J2B0_BRADI
Mostly uncharacterized, incl. Transcription repressor OFP17, and Large ribosomal RNA subunit accumulation protein YceD: A0A0Q3FX00, LOC100845684, LOC100846785, LOC100833845, LOC100842158, A0A0Q3IDK8, A0A0Q3IXJ2, A0A0Q3J9S3, A0A0Q3JQ32, LOC100846933, A0A0Q3K356, A0A0Q3NUE6, A0A0Q3QSB9, LOC100826717, A0A2K2CNB5, LOC100828813, A0A2K2D9A0, I1GNI0_BRADI, I1GNJ1_BRADI, I1GPT0_BRADI, I1GSW2_BRADI, I1GV76_BRADI, I1GXK6_BRADI, I1H4Z1_BRADI, I1H9A7_BRADI, I1HB66_BRADI, I1HHE1_BRADI, I1HKK5_BRADI, I1HRU9_BRADI, I1HTM4_BRADI, I1HV09_BRADI, I1HV10_BRADI, I1HWZ5_BRADI, I1I2H5_BRADI, I1I2J6_BRADI, I1I558_BRADI, I1I6N0_BRADI, I1I9W6_BRADI, I1IB47_BRADI, I1IDM1_BRADI, I1IDU8_BRADI, I1IDU9_BRADI, I1IF58_BRADI, I1IFF4_BRADI, I1IIY1_BRADI, I1INI4_BRADI, I1INM6_BRADI, I1IQ97_BRADI, I1IQ99_BRADI, I1IXG1_BRADI, I1IZH4_BRADI, I1IZU2_BRADI, I1J2B0_BRADI
Mostly uncharacterized, incl. Transcription repressor OFP17, and Large ribosomal RNA subunit accumulation protein YceD: A0A0Q3FX00, LOC100845684, LOC100846785, LOC100833845, LOC100842158, A0A0Q3IDK8, A0A0Q3IXJ2, A0A0Q3J9S3, A0A0Q3JQ32, LOC100846933, A0A0Q3K356, A0A0Q3NUE6, A0A0Q3QSB9, A0A2K2CNB5, LOC100828813, A0A2K2D9A0, I1GNI0_BRADI, I1GNJ1_BRADI, I1GSW2_BRADI, I1GV76_BRADI, I1GXK6_BRADI, I1H4Z1_BRADI, I1H9A7_BRADI, I1HB66_BRADI, I1HKK5_BRADI, I1HRU9_BRADI, I1HTM4_BRADI, I1HV09_BRADI, I1HV10_BRADI, I1I2H5_BRADI, I1I2J6_BRADI, I1I558_BRADI, I1I6N0_BRADI, I1I9W6_BRADI, I1IDM1_BRADI, I1IDU9_BRADI, I1IF58_BRADI, I1IFF4_BRADI, I1IIY1_BRADI, I1INI4_BRADI, I1INM6_BRADI, I1IQ97_BRADI, I1IQ99_BRADI, I1IXG1_BRADI, I1IZH4_BRADI, I1IZU2_BRADI, I1J2B0_BRADI
Mostly uncharacterized, incl. Transcription repressor OFP17, and Large ribosomal RNA subunit accumulation protein YceD: A0A0Q3FX00, LOC100845684, LOC100846785, LOC100842158, A0A0Q3IDK8, A0A0Q3IXJ2, A0A0Q3J9S3, A0A0Q3JQ32, LOC100846933, A0A0Q3K356, A0A0Q3NUE6, A0A0Q3QSB9, A0A2K2CNB5, LOC100828813, A0A2K2D9A0, I1GNI0_BRADI, I1GNJ1_BRADI, I1GSW2_BRADI, I1GV76_BRADI, I1GXK6_BRADI, I1H4Z1_BRADI, I1H9A7_BRADI, I1HB66_BRADI, I1HKK5_BRADI, I1HRU9_BRADI, I1HTM4_BRADI, I1I2H5_BRADI, I1I2J6_BRADI, I1I558_BRADI, I1I6N0_BRADI, I1I9W6_BRADI, I1IDM1_BRADI, I1IDU9_BRADI, I1IF58_BRADI, I1IFF4_BRADI, I1IIY1_BRADI, I1INI4_BRADI, I1INM6_BRADI, I1IXG1_BRADI, I1IZH4_BRADI, I1IZU2_BRADI, I1J2B0_BRADI
Mostly uncharacterized, incl. Transcription repressor OFP17, and Induced systemic resistance: A0A0Q3FX00, LOC100845684, LOC100846785, LOC100842158, A0A0Q3IDK8, A0A0Q3IXJ2, A0A0Q3J9S3, A0A0Q3K356, A0A0Q3NUE6, A0A2K2CNB5, LOC100828813, I1GNI0_BRADI, I1GNJ1_BRADI, I1GSW2_BRADI, I1GV76_BRADI, I1GXK6_BRADI, I1H4Z1_BRADI, I1H9A7_BRADI, I1HB66_BRADI, I1HKK5_BRADI, I1HRU9_BRADI, I1HTM4_BRADI, I1I2H5_BRADI, I1I2J6_BRADI, I1I558_BRADI, I1I6N0_BRADI, I1I9W6_BRADI, I1IDM1_BRADI, I1IDU9_BRADI, I1IF58_BRADI, I1IFF4_BRADI, I1IIY1_BRADI, I1INI4_BRADI, I1INM6_BRADI, I1IXG1_BRADI, I1IZH4_BRADI, I1J2B0_BRADI
Mostly uncharacterized, incl. Transcription repressor OFP17, and Induced systemic resistance: A0A0Q3FX00, LOC100845684, LOC100846785, LOC100842158, A0A0Q3IXJ2, A0A0Q3J9S3, A0A0Q3K356, A0A0Q3NUE6, A0A2K2CNB5, LOC100828813, I1GNI0_BRADI, I1GSW2_BRADI, I1GV76_BRADI, I1GXK6_BRADI, I1H4Z1_BRADI, I1HB66_BRADI, I1HKK5_BRADI, I1HRU9_BRADI, I1HTM4_BRADI, I1I2J6_BRADI, I1I558_BRADI, I1I9W6_BRADI, I1IF58_BRADI, I1IFF4_BRADI, I1INI4_BRADI, I1INM6_BRADI, I1IXG1_BRADI, I1IZH4_BRADI
Mostly uncharacterized, incl. Transcription repressor OFP17, and Protein EXECUTER 1/2: LOC100845684, LOC100842158, A0A0Q3IXJ2, A0A0Q3J9S3, A0A0Q3K356, A0A0Q3NUE6, A0A2K2CNB5, I1GNI0_BRADI, I1GSW2_BRADI, I1GV76_BRADI, I1HB66_BRADI, I1HKK5_BRADI, I1I2J6_BRADI, I1I558_BRADI, I1I9W6_BRADI, I1IF58_BRADI, I1INM6_BRADI, I1IXG1_BRADI
Mostly uncharacterized, incl. Protein EXECUTER 1/2, and Transcription repressor OFP17: LOC100845684, A0A0Q3J9S3, A0A0Q3NUE6, A0A2K2CNB5, I1GSW2_BRADI, I1HB66_BRADI, I1I2J6_BRADI, I1I9W6_BRADI, I1IF58_BRADI, I1INM6_BRADI, I1IXG1_BRADI
Mixed, incl. GIY-YIG endonuclease, and Haem oxygenase HugZ-like superfamily: LOC100845684, A0A0Q3NUE6, A0A2K2CNB5, I1GSW2_BRADI, I1IF58_BRADI, I1INM6_BRADI
Mitochondrial RNA 3-end processing: LOC100837651, I1GND4_BRADI, I1H3D7_BRADI, I1IBL9_BRADI, I1IYH1_BRADI
Mixed, incl. Transcription repressor OFP17, and D-mannose binding lectin: A0A0Q3IXJ2, A0A0Q3K356, I1GNI0_BRADI, I1GV76_BRADI, I1HKK5_BRADI
Mixed, incl. ZC3H15/TMA46 family, C-terminal, and Telomere maintenance in response to DNA damage: A0A0Q3FX00, LOC100846785, LOC100828813, I1GXK6_BRADI, I1H4Z1_BRADI, I1HRU9_BRADI, I1HTM4_BRADI, I1IFF4_BRADI, I1INI4_BRADI, I1IZH4_BRADI
Mixed, incl. ZC3H15/TMA46 family, C-terminal, and Telomere maintenance in response to DNA damage: A0A0Q3FX00, I1GXK6_BRADI, I1H4Z1_BRADI, I1IFF4_BRADI, I1IZH4_BRADI
Mixed, incl. Protein of unknown function DUF1997, and NADH dehydrogenase complex assembly: I1GNJ1_BRADI, I1H9A7_BRADI, I1IDM1_BRADI, I1IDU9_BRADI, I1IIY1_BRADI, I1J2B0_BRADI
Xylanase inhibitor I-like, and WAT1-related protein: LOC100833845, I1HV09_BRADI, I1HV10_BRADI, I1IQ97_BRADI, I1IQ99_BRADI
Mostly uncharacterized, incl. Nuclear pore organization, and WD40-like beta propeller: A0A0Q3EN99, A0A0Q3H485, LOC100828898, A0A2K2D1C2, A0A2K2D5M1, LOC106866036, A0A2K2DGV7, I1GM89_BRADI, I1HWR5_BRADI, I1I0B7_BRADI, I1ICP2_BRADI
Mixed, incl. WD40-like beta propeller, and Morc, S5 domain 2-like: A0A0Q3H485, A0A2K2D1C2, A0A2K2DGV7, I1GM89_BRADI, I1HWR5_BRADI
